Alanine and aspartate metabolism in Rubrobacter radiotolerans DSM 5868
Subsystem of AGORA2 Rubrobacter radiotolerans DSM 5868, a genome-scale metabolic model of Rubrobacter radiotolerans DSM 5868, version 2.01. It holds 9 reactions and 12 genes.

- L-alanine + H2O + NAD+ <-> H+ + NADH + Ammonium + Pyruvate in the cytosol. Alanine dehydrogenase (EC 1.4.1.1), encoded by B9A07_RS03755 or B9A07_RS00250 or B9A07_RS09350. MetaNetX MNXR81648.
- 2-methyl-3-oxopropanoate + L-alanine <-> (S)-3-aminoisobutyric acid + Pyruvate in the cytosol. ala-L[c]:3-oxopropanoate aminotransferase (EC 2.6.1.18), encoded by B9A07_RS00270. MetaNetX MNXR6030.
- L-alanine <-> D-alanine in the cytosol. Alanine Racemase (EC 5.1.1.1), encoded by B9A07_RS05460. Rhea 20252; KEGG R00401; MetaNetX MNXR95693.
- 2 D-alanine + ATP -> ADP + D-Alanyl-D-alanine + H+ + phosphate in the cytosol. D-alanine--D-alanine ligase (EC 6.3.2.4), no gene assigned. MetaNetX MNXR614.
- N(omega)-(L-Arginino)succinate <-> L-arginine + Fumarate in the cytosol. Argininosuccinate Lyase (EC 4.3.2.1), encoded by B9A07_RS06485. Rhea 24023; KEGG R01086; MetaNetX MNXR95948.
- L-aspartate + ATP + L-citrulline -> AMP + N(omega)-(L-Arginino)succinate + H+ + Diphosphate in the cytosol. Argininosuccinate Synthase (EC 6.3.4.5), encoded by B9A07_RS13670. Rhea 10935; KEGG R01954; MetaNetX MNXR95949.
- L-aspartate + ATP + L-glutamine + H2O -> AMP + L-asparagine + L-glutamate + H+ + Diphosphate in the cytosol. Asparagine Synthase (Glutamine-Hydrolysing) (EC 6.3.5.4), encoded by B9A07_RS13595 or B9A07_RS12535 or B9A07_RS05910. Rhea 12231; KEGG R00578; MetaNetX MNXR96059.
- L-asparagine + H2O -> L-aspartate + Ammonium in the cytosol. L-Asparagine Amidohydrolase / Cyanoamino Acid Metabolism / Nitrogen Metabolism Ec:3.5.1.1 Ec:3.5.1.38, encoded by B9A07_RS11395. MetaNetX MNXR81754.
- 2-Oxoglutarate + L-aspartate <-> L-glutamate + Oxaloacetate in the cytosol. Aspartate Transaminase (EC 2.6.1.1), encoded by B9A07_RS10560. Rhea 21827; KEGG R00355; MetaNetX MNXR96079.

Genes: B9A07_RS03755, B9A07_RS00250, B9A07_RS09350, B9A07_RS05460, B9A07_RS06485, B9A07_RS13670, B9A07_RS13595, B9A07_RS12535, B9A07_RS05910, B9A07_RS10560, B9A07_RS00270, B9A07_RS11395